EMBL GEMs Pseudoalteromonas denitrificans DSM 6059: Histidine metabolism
Organism: Pseudoalteromonas denitrificans DSM 6059
16 reactions and 17 genes.
The model file names no subsystems; reactions are grouped by the subsystem or pathway that their identifiers have in BiGG, VMH, KEGG or MetaCyc, so a group may be only a fragment of its pathway.

reaction | equation | compartment | EC | gene rule | PMID
Allantoate amidinohydrolase  reversible | Allantoate + H2O <=> (-)-Ureidoglycolate + Urea | cytosol | 3.5.3.4 | WP_091983737.1 | -
Phosphoribosylpyrophosphate synthetase | ATP + Alpha-D-Ribose 5-phosphate <=> AMP + H+ + 5-Phospho-alpha-D-ribose 1-diphosphate | cytosol | 2.7.6.1 | WP_091990588.1 or WP_091990918.1 | -
ATP phosphoribosyltransferase | ATP + 5-Phospho-alpha-D-ribose 1-diphosphate => Diphosphate + 1-(5-Phosphoribosyl)-ATP | cytosol | 2.4.2.17 | WP_091980944.1 | -
Phosphoribosyl-ATP pyrophosphatase | H2O + 1-(5-Phosphoribosyl)-ATP => H+ + Diphosphate + 1-(5-Phosphoribosyl)-AMP | cytosol | 3.6.1.31 | WP_091980971.1 | -
Phosphoribosyl-AMP cyclohydrolase | H2O + 1-(5-Phosphoribosyl)-AMP => 1-(5-Phosphoribosyl)-5-[(5-phosphoribosylamino)methylideneamino]imidazole-4-carboxamide | cytosol | 3.5.4.19 | WP_091980971.1 | -
1-(5-phosphoribosyl)-5-[(5-phosphoribosylamino)methylideneamino)imidazole-4-carboxamide isomerase | 1-(5-Phosphoribosyl)-5-[(5-phosphoribosylamino)methylideneamino]imidazole-4-carboxamide <=> 5-[(5-phospho-1-deoxyribulos-1-ylamino)methylideneamino]-1-(5-phosphoribosyl)imidazole-4-carboxamide | cytosol | 5.3.1.16 | WP_091980963.1 | -
Imidazole-glycerol-3-phosphate synthase | L-Glutamine + 5-[(5-phospho-1-deoxyribulos-1-ylamino)methylideneamino]-1-(5-phosphoribosyl)imidazole-4-carboxamide => 5-Amino-1-(5-Phospho-D-ribosyl)imidazole-4-carboxamide + D-erythro-1-(Imidazol-4-yl)glycerol 3-phosphate + L-Glutamate + H+ | cytosol | 4.1.3.- | WP_091980960.1 and WP_091980967.1 | -
Imidazoleglycerol-phosphate dehydratase | D-erythro-1-(Imidazol-4-yl)glycerol 3-phosphate => H2O + 3-(Imidazol-4-yl)-2-oxopropyl phosphate | cytosol | 4.2.1.19 | WP_091980956.1 | -
Histidinol-phosphate transaminase | L-Glutamate + 3-(Imidazol-4-yl)-2-oxopropyl phosphate => 2-Oxoglutarate + L-Histidinol phosphate | cytosol | 2.6.1.9 | WP_091980952.1 | -
Histidinol-phosphatase | H2O + L-Histidinol phosphate => L-Histidinol + Phosphate | cytosol | 3.1.3.15 | WP_091980956.1 | -
Histidinol dehydrogenase | H2O + L-Histidinol + 2 NAD+ => 3 H+ + L-Histidine + 2 NADH | cytosol | 1.1.1.23 | WP_091980948.1 | -
Histidase r | L-Histidine => Ammonium + Urocanate | cytosol | 4.3.1.3 | WP_091983261.1 | -
Urocanase | H2O + Urocanate => 4-Imidazolone-5-propanoate | cytosol | 4.2.1.49 | WP_091983263.1 | -
Imidazolonepropionase | H2O + 4-Imidazolone-5-propanoate => H+ + N-Formimidoyl-L-glutamate | cytosol | 3.5.2.7 | WP_091987077.1 or WP_091989464.1 | -
FORGLUIH | 2 H+ + H2O + N-Formimidoyl-L-glutamate => Ammonia + N-Formyl-L-glutamate | cytosol | 3.5.3.13 | WP_091983800.1 | -
N-Formyl-L-glutamate amidohydrolase | H2O + N-Formyl-L-glutamate => Formate + L-Glutamate + 2 H+ | cytosol | 3.5.1.68 | WP_091983854.1 | -